N-glycan degradation in Panaeolus cyanescens

Class: Glycan metabolism. Proteins placed by automatic annotation (unreviewed entries).

Other members. Genes: CVT24_001754 (A0A409YUB4)
